754.3 (emmamglass/ProbioticsAndWomensHealth): Terpenoid backbone biosynthesis
Organism: Pasteurella dagmatis
13 reactions and 9 genes.
The model file names no subsystems; reactions are grouped by the subsystem or pathway that their identifiers have in BiGG, VMH, KEGG or MetaCyc, so a group may be only a fragment of its pathway.
Gene identifiers with a prefix, such as sth:STH1670, appear to be sequence matches in KEGG and can belong to other species.

1. Cdp-Me Kinase, EC 2.7.1.148
   4--cytidine5-diphospho-2-C-methyl-D-erythritol + ATP ⇌ 2-phospho-4--cytidine5-diphospho-2-C-methyl-D-erythritol + ADP + H+  (cytosol)
   Genes: pdag:4362423_00616

2. 1-Deoxy-D-xylulose-5-phosphate isomeroreductase, EC 1.1.1.267
   2-C-methyl-D-erythritol4-phosphate + NADP ⇌ NADPH + H+ + 1-deoxy-D-xylulose5-phosphate  (cytosol)
   Genes: pdag:4362423_01400

3. (E)-4-hydroxy-3-methylbut-2-en-1-yl-diphosphate:oxidized ferredoxin, EC 1.17.7.1
   2-C-methyl-D-erythritol2-4-cyclodiphosphate + 2 H+ + 2 Reducedferredoxin ⇌ H2O + 1-Hydroxy-2-methyl-2-butenyl 4-diphosphate + 2 Oxidizedferredoxin  (cytosol)
   Genes: pdag:4362423_01378

4. (E)-4-hydroxy-3-methylbut-2-en-1-yl diphosphate reductase, EC 1.17.1.2
   1-Hydroxy-2-methyl-2-butenyl 4-diphosphate + NADH + H+ → DMAPP + H2O + NAD  (cytosol)
   Genes: sth:STH1670 or pdag:4362423_01443

5. (2E,6E)-farnesyl diphosphate synthetase, EC 2.5.1.1
   Isopentenyldiphosphate + DMAPP → PPi + H+ + Geranyldiphosphate  (cytosol)
   Genes: pdag:4362423_00837

6. (2E,6E)-farnesyl diphosphate synthase, EC 2.5.1.10
   Geranyldiphosphate + Isopentenyldiphosphate → PPi + H+ + Farnesyldiphosphate  (cytosol)
   Genes: pdag:4362423_00837

7. (2E,6E)-Farnesyl-Diphosphate:Isopentenyl-Diphosphate Farnesyltranstransferase (Adding 5 Isopentenyl Units), EC 2.5.1.90
   5 Isopentenyldiphosphate + Farnesyldiphosphate → 5 PPi + 5 H+ + Farnesylfarnesylgeraniol  (cytosol)
   Genes: pdag:4362423_00214

8. (E)-4-hydroxy-3-methylbut-2-en-1-yl diphosphate reductase, EC 1.17.1.2
   NADPH + H+ + 1-Hydroxy-2-methyl-2-butenyl 4-diphosphate → H2O + NADP + Isopentenyldiphosphate  (cytosol)
   Genes: sth:STH1670 or pdag:4362423_01443

9. Di-Trans,Poly-Cis-Decaprenyl-Diphosphate:Isopentenyl-Diphosphate, EC 2.5.1.31
   trans,trans,cis-Geranylgeranyl diphosphate + 7 Isopentenyldiphosphate → Bactoprenyl diphosphate + 7 PPi + 7 H+  (cytosol)
   Genes: pdag:4362423_01399

10. Isopentenyl Phosphate Kinase, EC 2.7.4.-, 2.7.4.26
   ATP + H+ + Isopentenyl phosphate ⇌ ADP + Isopentenyldiphosphate  (cytosol)

11. 2-C-methyl-D-erythritol 2,4-cyclodiphosphate synthase, EC 4.6.1.12
   CMP + 2-C-methyl-D-erythritol2-4-cyclodiphosphate → 2-phospho-4--cytidine5-diphospho-2-C-methyl-D-erythritol  (cytosol)
   Genes: pdag:4362423_01684

12. ATP:(R)-mevalonate 5-phosphotransferase, EC 2.7.1.36
   Mevalonic acid + ATP ⇌ 5-phosphomevalonate + ADP + H+  (cytosol)

13. (R)-Mevalonate:NADP+ oxidoreductase (CoA acylating), EC 1.1.1.34
   2 NADP + CoA + Mevalonic acid ⇌ 2 NADPH + 2 H+ + HMG-CoA  (cytosol)